AMP biosynthesis via salvage pathway in Aspergillus rambellii

Class: Purine metabolism. Proteins placed by automatic annotation (unreviewed entries).

Sub-pathway: AMP from adenine
Step 1 of 1: adenine phosphoribosyltransferase (EC 2.4.2.7). Genes: ARAM_004945 (A0A0F8WQB5)
  AMP + diphosphate = 5-phospho-alpha-D-ribose 1-diphosphate + adenine [RHEA:16609]

Sub-pathway: AMP from adenosine
Step 1 of 1: adenosine kinase (EC 2.7.1.20). Genes: ARAM_002818 (A0A0F8XUN7)
  adenosine + ATP = AMP + ADP + H(+) [RHEA:20824]
